# Selenocompound metabolism - Thermoanaerobacter mathranii
KEGG pathway tmt00450
Organism: Thermoanaerobacter mathranii (Prokaryotes > Bacteria > Clostridia > Thermoanaerobacter)
The steps and any description are KEGG's general ones. This genome's genes are matched to them by orthology.
Class: Metabolism > Metabolism of other amino acids

[Reactions]
- L-Selenocysteine => L-Alanine + Hydrogen selenide. L-Selenocysteine + Reduced acceptor <=> Hydrogen selenide + L-Alanine + Acceptor (R03599, EC 4.4.1.16). Catalysed by cysteine desulfurase / selenocysteine lyase: Tmath_2204.
- Selenohomocysteine => L-Selenomethionine. Selenohomocysteine + 5-Methyltetrahydropteroyltri-L-glutamate <=> L-Selenomethionine + Tetrahydropteroyltri-L-glutamate (R09365, EC 2.1.1.13). Catalysed by 5-methyltetrahydrofolate--homocysteine methyltransferase: Tmath_1591.
- L-Selenomethionine => Methaneselenol. L-Selenomethionine + H2O <=> Methaneselenol + Ammonia + 2-Oxobutanoate (R04770, EC 4.4.1.11). Catalysed by methionine-gamma-lyase: Tmath_1414, Tmath_1425.
- L-Selenomethionine => Selenomethionyl-tRNA(Met). ATP + L-Selenomethionine + tRNA(Met) <=> AMP + Diphosphate + Selenomethionyl-tRNA(Met) (R04773, EC 6.1.1.10). Catalysed by methionyl-tRNA synthetase: Tmath_0156.
- Selenite => Hydrogen selenide. Hydrogen selenide + 3 NADP+ + 3 H2O <=> Selenite + 3 NADPH + 5 H+ (R03596, EC 1.8.1.9). Catalysed by thioredoxin reductase (NADPH): Tmath_0138, Tmath_1890.
- Methylselenic acid => Methaneselenol. 2 NADPH + 2 H+ + Methylselenic acid <=> 2 NADP+ + 2 H2O + Methaneselenol (R09372, EC 1.8.1.9). Catalysed by thioredoxin reductase (NADPH): Tmath_0138, Tmath_1890.
